Carotenoid biosynthesis - Burkholderia orbicola
KEGG pathway bcm00906
Organism: Burkholderia orbicola (Prokaryotes > Bacteria > Betaproteobacteria > Burkholderia)
Derived from the reference map by orthology, which does not show that the pathway is active here.
Class: Metabolism > Metabolism of terpenoids and polyketides

Reactions:
  Geranylgeranyl diphosphate => Prephytoene diphosphate. 2 Geranylgeranyl diphosphate <=> Diphosphate + Prephytoene diphosphate (R02065, EC 2.5.1.32). Catalysed by 15-cis-phytoene synthase: Bcenmc03_1958.
  Prephytoene diphosphate => 15-cis-Phytoene. Prephytoene diphosphate <=> Diphosphate + 15-cis-Phytoene (R04218, EC 2.5.1.32). Catalysed by 15-cis-phytoene synthase: Bcenmc03_1958.
  Prephytoene diphosphate => 15-cis-Phytoene. Prephytoene diphosphate <=> all-trans-Phytoene + Diphosphate (R07270, EC 2.5.1.32). Catalysed by 15-cis-phytoene synthase: Bcenmc03_1958.
  Zeaxanthin => Zeaxanthin diglucoside. Zeaxanthin + 2 UDP-glucose <=> Zeaxanthin diglucoside + 2 UDP (R07574, EC 2.4.1.276). Catalysed by zeaxanthin glucosyltransferase: Bcenmc03_1778.
